Glycolysis in Gelria Kuro-4

Genome GCF_019668485.1 (Clostridia); 11 of 18 orthologous groups present.

- OxdD, Oxalate decarboxylase/archaeal phosphoglucose isomerase (COG2140; EC 5.3.1.9): K5554_RS13645 (WP_221039001.1, 256 aa)
- PfkA, 6-phosphofructokinase, ATP- or PPi-dependent (COG0205; EC 2.7.1.11;EC 2.7.1.90): K5554_RS04595 (WP_255565506.1, 332 aa), K5554_RS13640 (WP_221039000.1, 319 aa), K5554_RS14235 (WP_221039114.1, 359 aa)
- RbsK, 6-phosphofructokinase, ribokinase family (COG0524; EC 2.7.1.11): K5554_RS03075 (WP_221039683.1, 305 aa), K5554_RS06955 (WP_221040417.1, 342 aa)
- Fba, Fructose bisphosphate aldolase, class II (COG0191; EC 4.1.2.13): K5554_RS04210 (WP_221039894.1, 286 aa), K5554_RS08100 (WP_221038008.1, 279 aa), K5554_RS08390 (WP_221038061.1, 282 aa), K5554_RS13855 (WP_221039040.1, 284 aa)
- FbaB, Fructose bisphosphate aldolase, class IA (COG1830; EC 4.1.2.13): K5554_RS13775 (WP_255565425.1, 269 aa)
- TpiA, Triosephosphate isomerase (COG0149; EC 5.3.1.1): K5554_RS12795 (WP_221038842.1, 252 aa)
- GapA, Glyceraldehyde-3-phosphate dehydrogenase (COG0057; EC 1.2.1.12): K5554_RS12805 (WP_221038844.1, 334 aa)
- Pgk, 3-phosphoglycerate kinase (COG0126; EC 2.7.2.3): K5554_RS12800 (WP_221038843.1, 393 aa)
- GpmI, Phosphoglycerate mutase, BPG-independent (COG0696; EC 5.4.2.12): K5554_RS12790 (WP_221038841.1, 523 aa)
- Eno, Enolase (COG0148; EC 4.2.1.11): K5554_RS12785 (WP_221038840.1, 432 aa), K5554_RS14280 (WP_221039122.1, 423 aa), K5554_RS14310 (WP_221039128.1, 423 aa)
- PykF, Pyruvate kinase (COG0469; EC 2.7.1.40): K5554_RS10885 (WP_221038485.1, 583 aa)
Not found in this genome: Glk (COG0837), Hxk (COG5026), Pgi (COG0166), Pfk2 (COG4809), Fba1 (COG3588), GpmA (COG0588), ApgM (COG3635)
